# Teichoic acid biosynthesis - Deinococcus deserti
KEGG pathway ddr00552
Organism: Deinococcus deserti (Prokaryotes > Bacteria > Deinococcota > Deinococcus)
Genes are placed on KEGG's reference pathway by orthology. The organism may not use every step.
Class: Metabolism > Glycan biosynthesis and metabolism

[Reactions]
- di-trans,poly-cis-Undecaprenyl diphosphate => di-trans,poly-cis-Undecaprenyl phosphate. di-trans,poly-cis-Undecaprenyl diphosphate + H2O <=> di-trans,poly-cis-Undecaprenyl phosphate + Orthophosphate (R05627, EC 3.6.1.27). Catalysed by undecaprenyl-diphosphatase: uppP (Deide_13160).
- N-Acetyl-alpha-D-glucosaminyl-diphospho-ditrans,octacis-undecaprenol + UDP-N-acetyl-D-mannosamine => N-Acetyl-beta-D-mannosaminyl-(1->4)-N-acetyl-alpha-D-glucosaminyl-diphospho-ditrans,octacis-undecaprenol. UDP-N-acetyl-D-mannosamine + N-Acetyl-alpha-D-glucosaminyl-diphospho-ditrans,octacis-undecaprenol <=> N-Acetyl-beta-D-mannosaminyl-(1->4)-N-acetyl-alpha-D-glucosaminyl-diphospho-ditrans,octacis-undecaprenol + UDP (R06129, EC 2.4.1.187). Catalysed by N-acetylglucosaminyldiphosphoundecaprenol N-acetyl-beta-D-mannosaminyltransferase: Deide_13710.
- UDP-D-glucose + 1,2-Diacyl-sn-glycerol => beta-Glc-DAG. UDP-D-glucose + 1,2-Diacyl-sn-glycerol <=> UDP + beta-Glc-DAG (R12898, EC 2.4.1.315). Catalysed by processive 1,2-diacylglycerol beta-glucosyltransferase: Deide_10540.
- UDP-D-glucose + beta-Glc-DAG => Glc2-DAG. UDP-D-glucose + beta-Glc-DAG <=> UDP + Glc2-DAG (R12899, EC 2.4.1.315). Catalysed by processive 1,2-diacylglycerol beta-glucosyltransferase: Deide_10540.
- UDP-D-glucose + 1,2-Diacyl-sn-glycerol => alpha-Glc-DAG. UDP-D-glucose + 1,2-Diacyl-sn-glycerol <=> UDP + alpha-Glc-DAG (R12902, EC 2.4.1.337). Catalysed by 1,2-diacylglycerol 3-alpha-glucosyltransferase: Deide_06310.

[Other genes on the map]
- Deide_08460: putative cell envelope-related transcriptional attenuator, precursor [K01005; EC 2.7.8.-]
